Glyoxylate cycle in Streptomyces cinnamoneus

Class: Carbohydrate metabolism. Proteins placed by automatic annotation (unreviewed entries).

Sub-pathway: (S)-malate from isocitrate
Step 2 of 2: malate synthase (EC 2.3.3.9). Genes: aceB (BLA24_32135, A0A2G1XA43)
  glyoxylate + acetyl-CoA + H2O = (S)-malate + CoA + H(+) [RHEA:18181]
